# RNA polymerase - Mariniflexile rhizosphaerae
KEGG pathway marf03020
Organism: Mariniflexile rhizosphaerae (Prokaryotes > Bacteria > Bacteroidota > Mariniflexile)
Genes are placed on KEGG's reference pathway by orthology. The organism may not use every step.
Class: Genetic Information Processing > Transcription

Genes
CJ739_2708: DNA-directed RNA polymerase subunit beta [K03043; EC 2.7.7.6]
CJ739_2709: DNA-directed RNA polymerase subunit beta' [K03046; EC 2.7.7.6]
CJ739_462: DNA-directed RNA polymerase subunit alpha [K03040; EC 2.7.7.6]
